MapMan bin: Cell cycle organisation > organelle division > mitochondrion and peroxisome division > peroxisomal fission factor (PEX11)
Species: Chlamydomonas reinhardtii
Database: MapMan bin assignment (PLAZA 5.0)
Identifier: 13.6.2.5
Parent bin: Cell cycle organisation > organelle division > mitochondrion and peroxisome division

Genes assigned to this bin (2):
- CHLRE_12g540500v5 (uncharacterized protein)
- CHLRE_06g263300v5 (uncharacterized protein)
